L-proline degradation into L-glutamate in Halobiforma nitratireducens JCM 10879

Class: Amino-acid degradation. Proteins placed by automatic annotation (unreviewed entries).

Sub-pathway: L-glutamate from L-proline
Step 1 of 2: proline dehydrogenase (EC 1.5.5.2). Genes: C446_12634 (M0LSA0), C446_07674 (M0M2L3)
  L-proline + a quinone = (S)-1-pyrroline-5-carboxylate + a quinol + H(+) [RHEA:23784]
